Organism: Solanum tuberosum
Source: PotatoCyc table of 20230103 (computationally predicted pathway/genome database)

Reaction steps:
1. a CDP-diacylglycerol + myo-inositol => a 1-phosphatidyl-1D-myo-inositol + CMP + H+ (EC 2.7.8.11)
   enzyme: phosphatidylinositol synthase, encoded by Soltu.DM.08G002820
2. a 1-phosphatidyl-1D-myo-inositol + ATP => a 1-phosphatidyl-1D-myo-inositol 4-phosphate + ADP + H+ (EC 2.7.1.67)
   enzyme: phosphatidylinositol 4-kinase, encoded by Soltu.DM.01G035110, Soltu.DM.03G022540, Soltu.DM.04G000250, Soltu.DM.05G001470, Soltu.DM.05G020170, Soltu.DM.08G029330, Soltu.DM.10G030120, Soltu.DM.11G008100, Soltu.DM.11G016350, Soltu.DM.11G016360, Soltu.DM.11G016370
3. a 1-phosphatidyl-1D-myo-inositol 4-phosphate + ATP => a 1-phosphatidyl-1D-myo-inositol 4,5-bisphosphate + ADP + H+ (EC 2.7.1.68)
   enzyme: phosphatidylinositol 4 phosphate 5 kinase, encoded by Soltu.DM.01G003270, Soltu.DM.01G035580, Soltu.DM.01G043110, Soltu.DM.04G010490, Soltu.DM.06G017520, Soltu.DM.08G023540, Soltu.DM.09G005070, Soltu.DM.10G008490, Soltu.DM.10G020750, Soltu.DM.10G026640, Soltu.DM.10G029620, Soltu.DM.11G010880, Soltu.DM.11G011070, Soltu.DM.12G015850
4. a 1-phosphatidyl-1D-myo-inositol 5-phosphate + ATP => a 1-phosphatidyl-1D-myo-inositol 4,5-bisphosphate + ADP + H+ (EC 2.7.1.149)
   no enzyme is linked to this step in the database
5. a 1-phosphatidyl-1D-myo-inositol 4,5-bisphosphate + H2O => a 1,2-diacyl-sn-glycerol + D-myo-inositol (1,4,5)-trisphosphate + H+ (EC 3.1.4.11)
   enzyme: 1-phosphatidylinositol-4,5-bisphosphate phosphodiesterase, encoded by Soltu.DM.03G013080, Soltu.DM.05G022790, Soltu.DM.06G003140, Soltu.DM.06G009260, Soltu.DM.06G009270, Soltu.DM.06G032310, Soltu.DM.10G019680
   follows step 3

Genes (33): Soltu.DM.08G002820, Soltu.DM.01G035110, Soltu.DM.03G022540, Soltu.DM.04G000250, Soltu.DM.05G001470, Soltu.DM.05G020170, Soltu.DM.08G029330, Soltu.DM.10G030120, Soltu.DM.11G008100, Soltu.DM.11G016350, Soltu.DM.11G016360, Soltu.DM.11G016370, Soltu.DM.01G003270, Soltu.DM.01G035580, Soltu.DM.01G043110, Soltu.DM.04G010490, Soltu.DM.06G017520, Soltu.DM.08G023540, Soltu.DM.09G005070, Soltu.DM.10G008490, Soltu.DM.10G020750, Soltu.DM.10G026640, Soltu.DM.10G029620, Soltu.DM.11G010880, Soltu.DM.11G011070, Soltu.DM.12G015850, Soltu.DM.03G013080, Soltu.DM.05G022790, Soltu.DM.06G003140, Soltu.DM.06G009260, Soltu.DM.06G009270, Soltu.DM.06G032310, Soltu.DM.10G019680

The pathway described above is: D-myo-inositol (1,4,5)-trisphosphate biosynthesis

Identifier: PWY-6351
Synonyms: IP3 biosynthesis
Pathway class: Cyclitol Biosynthesis
Linked pathways: D-myo-inositol (1,4,5)-trisphosphate -> D-myo-inositol (1,3,4)-trisphosphate biosynthesis; myo-inositol -> myo-inositol biosynthesis
Evidence in the reference record: computational

Summary (from the reference record of this pathway):
General Background myo-Inositol-containing phospholipids play an important role in the control of cellular functions within eukaryotic cells, being part of the intracellular signal transductions pathways from various regulators, including hormones, neurotransmitters, growth factors, and serum [PMID 164246]. When these regulators interact with their receptors in cell membranes, they induce the hydrolysis of certain phosphoinositides to produce second messenger molecules. A particularly important reaction is the cleavage of 1-phosphatidyl-1D-myo-inositol 4,5-bisphosphate, which produces two important secondary messaengers. One of the cleavage products, D-myo-inositol (1,4,5)-trisphosphate, mobilizes Ca2+ ions from intracellular vesicular stores [PMID 6605482, 6146314] while the other product, 1,2-diacyl-sn-glycerol, activates protein kinase C [PMID 438153, 6232463], resulting in a variety of biochemical and pharmacological responses. The second messengers derived from inositol phospholipids are crucial for initiation of cellular activation, proliferation, differentiation and apoptosis. Variability in the sensitivity of individual receptors to D-myo-inositol (1,4,5)-trisphosphate is a key factor that determines whether transient fluxes of Ca2+ release are destined to remain a localized phenomenon, or instead are recruited to produce calcium waves that sweep across the cell. About This Pathway Phosphatidylinositol is synthesized from CDP-diacylglycerol and myo-inositol by phosphatidylinositol synthase. This compound can be phosphorylated by several kinases. In this pathway, it is converted by phosphatidylinositol 4-kinase enzymes to phosphatidylinositol 4-phosphate, which is phosphorylated again by phosphatidylinositol-4-phosphate 5-kinases to form phosphatidylinositol 4,5-bisphosphate. Even though it has been shown that phosphatidylinositol 4,5-bisphosphate is also synthesized from phosphatidylinositol 5-phosphate [PMID 9367159], it is generally accepted that the majority of the phosphatidylinositol 4,5-bisphosphate in mammalian cells comes from phosphatidylinositol 4-phosphate phosphorylation [PMID 12897244]. The last step in this pathway, which is the most important, is catalyzed by phospholipase C enzymes. These enzymes, acting in response to receptor activation, cleave phosphatidylinositol-4,5-bisphosphate to 1,2-diacylglycerol (DAG) and D-myo-inositol (1,4,5)-trisphosphate (IP3). This signal transduction pathway is common to all eukaryotes, and these enzymes are found from yeast to mammals [PMID 4301226]. However, while yeast only have one or two isoform for each enzyme, mammals have very many isoforms (not all of which are presented here) that are expressed in different tissues and under different circumstances. The presence of so many isoforms enables the transducton of multiple signals without interference in complex networks of signaling cascades that are not yet well understood [PMID 18341203]. For example, humans have at least four isoforms of phosphatidylinositol 4-kinase, four isoforms of phosphatidylinositol-4-phosphate 5-kinase, and eleven isoforms of phospholipase C enzymes that belong to at least six distinct classes [PMID 11395409, 12117804, 17895620].
